Organism: Geodermatophilus africanus. Proteins placed by automatic annotation (unreviewed entries).

Sub-pathway: isopentenyl diphosphate from 1-deoxy-D-xylulose 5-phosphate
Step 1 of 6: 1-deoxy-D-xylulose-5-phosphate reductoisomerase (EC 1.1.1.267). Genes: dxr (SAMN05660209_01538, A0A1H3F7I8)
  2-C-methyl-D-erythritol 4-phosphate + NADP(+) = 1-deoxy-D-xylulose 5-phosphate + NADPH + H(+) [RHEA:13717]
Step 2 of 6: 2-C-methyl-D-erythritol 4-phosphate cytidylyltransferase (EC 2.7.7.60). Genes: ispD (SAMN05660209_01838, A0A1H3GGA0)
  2-C-methyl-D-erythritol 4-phosphate + CTP + H(+) = 4-CDP-2-C-methyl-D-erythritol + diphosphate [RHEA:13429]
Step 3 of 6: 4-(cytidine 5'-diphospho)-2-C-methyl-D-erythritol kinase (EC 2.7.1.148). Genes: ispE (SAMN05660209_01685, A0A1H3G100)
  4-CDP-2-C-methyl-D-erythritol + ATP = 4-CDP-2-C-methyl-D-erythritol 2-phosphate + ADP + H(+) [RHEA:18437]
Step 4 of 6: 2-C-methyl-D-erythritol 2,4-cyclodiphosphate synthase (EC 4.6.1.12). Genes: ispF (SAMN05660209_01837, A0A1H3GE84)
  4-CDP-2-C-methyl-D-erythritol 2-phosphate = 2-C-methyl-D-erythritol 2,4-cyclic diphosphate + CMP [RHEA:23864]
Step 5 of 6: (E)-4-hydroxy-3-methylbut-2-enyl-diphosphate synthase (flavodoxin) (EC 1.17.7.3). Genes: ispG (SAMN05660209_01540, A0A1H3F7R5)
  (2E)-4-hydroxy-3-methylbut-2-enyl diphosphate + oxidized [flavodoxin] + H2O + 2 H(+) = 2-C-methyl-D-erythritol 2,4-cyclic diphosphate + reduced [flavodoxin] [RHEA:43604]
Step 6 of 6: 4-hydroxy-3-methylbut-2-enyl diphosphate reductase (EC 1.17.7.4). Genes: ispH (SAMN05660209_03436, A0A1H3LV78)
  dimethylallyl diphosphate + 2 oxidized [2Fe-2S]-[ferredoxin] + H2O = (2E)-4-hydroxy-3-methylbut-2-enyl diphosphate + 2 reduced [2Fe-2S]-[ferredoxin] + 2 H(+) [RHEA:24825]
  isopentenyl diphosphate + 2 oxidized [2Fe-2S]-[ferredoxin] + H2O = (2E)-4-hydroxy-3-methylbut-2-enyl diphosphate + 2 reduced [2Fe-2S]-[ferredoxin] + 2 H(+) [RHEA:24488]

Pathway: isopentenyl diphosphate biosynthesis via DXP pathway (isoprenoid biosynthesis) in Geodermatophilus africanus.
